A KEGG organism pathway
Organism: Methylovirgula sp. HY1 (Prokaryotes > Bacteria > Alphaproteobacteria > Methylovirgula)
Derived from the reference map by orthology, which does not show that the pathway is active here.
Only part of this genome's gene assignments is listed here.

## Reactions
Benzoyl phosphate => Benzoate. Benzoyl phosphate + H2O <=> Benzoate + Orthophosphate (R01421, EC 3.6.1.7). Catalysed by acylphosphatase: acyP (MHY1_00732).
Phenol => 4-Hydroxybenzoate. 4-Hydroxybenzoate <=> Phenol + CO2 (R01238, EC 4.1.1.61). Catalysed by flavin prenyltransferase: ubiX (MHY1_01117).
Crotonoyl-CoA => (S)-3-Hydroxybutanoyl-CoA. (S)-3-Hydroxybutanoyl-CoA <=> Crotonoyl-CoA + H2O (R03026, EC 4.2.1.17). Catalysed by enoyl-CoA hydratase: echA8 (MHY1_03234).
Benzamide => Benzoate. Benzamide + H2O <=> Benzoate + Ammonia (R05590, EC 3.5.1.4). Catalysed by amidase: amiE (MHY1_p00111).

The pathway described above: Aminobenzoate degradation - Methylovirgula sp. HY1
KEGG pathway mehy00627
Class: Metabolism > Xenobiotics biodegradation and metabolism
